Protein modification > acetylation > N-terminal acetylase (NatD)
Cucumis sativus, MapMan bin assignment (MapMan store resource 536)

Identifier: 18.2.4
Parent bin: Protein modification > acetylation

Genes assigned to this bin (1):
- csav3_1g004900
